Pathway: Glutathione metabolism - Methanomethylovorans hollandica
KEGG pathway mhz00480
Organism: Methanomethylovorans hollandica (Prokaryotes > Archaea > Methanobacteriota > Methanomethylovorans)
Genes are placed on KEGG's reference pathway by orthology. The organism may not use every step.
Class: Metabolism > Metabolism of other amino acids

Reactions:
Cys-Gly => Glycine + L-Cysteine. Cys-Gly + H2O <=> L-Cysteine + Glycine (R00899, EC 3.4.11.2, 3.4.13.-). Catalysed by aminopeptidase N: Metho_1509; dipeptidase D: Metho_1041.
R-S-Cysteinylglycine => S-Substituted L-cysteine + Glycine. R-S-Cysteinylglycine + H2O <=> S-Substituted L-cysteine + Glycine (R04951, EC 3.4.11.2, 3.4.13.-). Catalysed by aminopeptidase N: Metho_1509; dipeptidase D: Metho_1041.
L-Ornithine => Putrescine. L-Ornithine <=> Putrescine + CO2 (R00670, EC 4.1.1.17). Catalysed by ornithine decarboxylase: Metho_0384.
